Lipoprotein biosynthesis (N-acyl transfer) in Cyanobium usitatum str. Tous

Class: Protein modification. Proteins placed by automatic annotation (unreviewed entries).

Member: apolipoprotein N-acyltransferase (EC 2.3.1.269). Genes: lnt (C7K55_04620, A0A2P7MYA7)
  N-terminal S-1,2-diacyl-sn-glyceryl-L-cysteinyl-[lipoprotein] + a glycerophospholipid = N-acyl-S-1,2-diacyl-sn-glyceryl-L-cysteinyl-[lipoprotein] + a 2-acyl-sn-glycero-3-phospholipid + H(+) [RHEA:48228]
